Riboflavin biosynthesis in Butyrivibrio fibrisolvens

Class: Cofactor biosynthesis. Proteins placed by automatic annotation (unreviewed entries).

Sub-pathway: 2-hydroxy-3-oxobutyl phosphate from D-ribulose 5-phosphate
Step 1 of 1: 3,4-dihydroxy-2-butanone-4-phosphate synthase (EC 4.1.99.12); GTP cyclohydrolase II (EC 3.5.4.25). Genes: ribBA (CPT75_06695, A0A317FYK9)
  D-ribulose 5-phosphate = (2S)-2-hydroxy-3-oxobutyl phosphate + formate + H(+) [RHEA:18457]
  GTP + 4 H2O = 2,5-diamino-6-hydroxy-4-(5-phosphoribosylamino)-pyrimidine + formate + 2 phosphate + 3 H(+) [RHEA:23704]

Sub-pathway: 5-amino-6-(D-ribitylamino)uracil from GTP
Step 2 of 4: diaminohydroxyphosphoribosylaminopyrimidine deaminase (EC 3.5.4.26); 5-amino-6-(5-phosphoribosylamino)uracil reductase (EC 1.1.1.193). Genes: ribD (CPT75_06685, A0A317G6S7)
  2,5-diamino-6-hydroxy-4-(5-phosphoribosylamino)-pyrimidine + H2O + H(+) = 5-amino-6-(5-phospho-D-ribosylamino)uracil + NH4(+) [RHEA:21868]
  5-amino-6-(5-phospho-D-ribitylamino)uracil + NADP(+) = 5-amino-6-(5-phospho-D-ribosylamino)uracil + NADPH + H(+) [RHEA:17845]

Sub-pathway: riboflavin from 2-hydroxy-3-oxobutyl phosphate and 5-amino-6-(D-ribitylamino)uracil
Step 1 of 2: 6,7-dimethyl-8-ribityllumazine synthase (EC 2.5.1.78). Genes: ribH (CPT75_06700, A0A1H9P620)
  (2S)-2-hydroxy-3-oxobutyl phosphate + 5-amino-6-(D-ribitylamino)uracil = 6,7-dimethyl-8-(1-D-ribityl)lumazine + phosphate + 2 H2O + H(+) [RHEA:26152]
